A KEGG organism pathway
Organism: Mesorhizobium mediterraneum (Prokaryotes > Bacteria > Alphaproteobacteria > Mesorhizobium)
Derived from the reference map by orthology, which does not show that the pathway is active here.

[Reaction sequence 1 (genes listed for only part of it)]
(1) Palmitoyl-CoA => trans-Hexadec-2-enoyl-CoA. Palmitoyl-CoA + FAD <=> trans-Hexadec-2-enoyl-CoA + FADH2 (R01279, EC 1.3.8.7, 1.3.8.8). Catalysed by acyl-CoA dehydrogenase: LRP31_00555, LRP31_01845, LRP31_30835; long-chain-acyl-CoA dehydrogenase: LRP31_32350.
(2) trans-Hexadec-2-enoyl-CoA <=> (S)-3-Hydroxyhexadecanoyl-CoA. (S)-3-Hydroxyhexadecanoyl-CoA <=> trans-Hexadec-2-enoyl-CoA + H2O (R04738, EC 4.2.1.17). Catalysed by enoyl-CoA hydratase: LRP31_32510; 3-hydroxyacyl-CoA dehydrogenase / enoyl-CoA hydratase / 3-hydroxybutyryl-CoA epimerase: LRP31_32340.
(3) (S)-3-Hydroxyhexadecanoyl-CoA <=> 3-Oxopalmitoyl-CoA. (S)-3-Hydroxyhexadecanoyl-CoA + NAD+ <=> 3-Oxopalmitoyl-CoA + NADH + H+ (R04737, EC 1.1.1.35). Catalysed by 3-hydroxyacyl-CoA dehydrogenase / enoyl-CoA hydratase / 3-hydroxybutyryl-CoA epimerase: LRP31_32340; 3-hydroxyacyl-CoA dehydrogenase: LRP31_04850.
(4) 3-Oxopalmitoyl-CoA <=> Tetradecanoyl-CoA + Acetyl-CoA. Reaction R03991. No gene is listed for this step.
(5) Tetradecanoyl-CoA => trans-Tetradec-2-enoyl-CoA. Tetradecanoyl-CoA + FAD <=> trans-Tetradec-2-enoyl-CoA + FADH2 (R03990, EC 1.3.8.7, 1.3.8.8). Catalysed by acyl-CoA dehydrogenase: LRP31_00555, LRP31_01845, LRP31_30835; long-chain-acyl-CoA dehydrogenase: LRP31_32350.
(6) trans-Tetradec-2-enoyl-CoA <=> (S)-3-Hydroxytetradecanoyl-CoA. (S)-3-Hydroxytetradecanoyl-CoA <=> trans-Tetradec-2-enoyl-CoA + H2O (R04740, EC 4.2.1.17). Catalysed by enoyl-CoA hydratase: LRP31_32510; 3-hydroxyacyl-CoA dehydrogenase / enoyl-CoA hydratase / 3-hydroxybutyryl-CoA epimerase: LRP31_32340.
(7) (S)-3-Hydroxytetradecanoyl-CoA <=> 3-Oxotetradecanoyl-CoA. (S)-3-Hydroxytetradecanoyl-CoA + NAD+ <=> 3-Oxotetradecanoyl-CoA + NADH (R04739, EC 1.1.1.35). Catalysed by 3-hydroxyacyl-CoA dehydrogenase / enoyl-CoA hydratase / 3-hydroxybutyryl-CoA epimerase: LRP31_32340; 3-hydroxyacyl-CoA dehydrogenase: LRP31_04850.
(8) 3-Oxotetradecanoyl-CoA <=> Lauroyl-CoA + Acetyl-CoA. Reaction R03858. No gene is listed for this step.
(9) Lauroyl-CoA => 2-trans-Dodecenoyl-CoA. Lauroyl-CoA + FAD <=> 2-trans-Dodecenoyl-CoA + FADH2 (R03857, EC 1.3.8.7, 1.3.8.8). Catalysed by acyl-CoA dehydrogenase: LRP31_00555, LRP31_01845, LRP31_30835; long-chain-acyl-CoA dehydrogenase: LRP31_32350.
(10) 2-trans-Dodecenoyl-CoA <=> (S)-3-Hydroxydodecanoyl-CoA. (S)-3-Hydroxydodecanoyl-CoA <=> 2-trans-Dodecenoyl-CoA + H2O (R04170, EC 4.2.1.17). Catalysed by enoyl-CoA hydratase: LRP31_32510; 3-hydroxyacyl-CoA dehydrogenase / enoyl-CoA hydratase / 3-hydroxybutyryl-CoA epimerase: LRP31_32340.
(11) (S)-3-Hydroxydodecanoyl-CoA <=> 3-Oxododecanoyl-CoA. (S)-3-Hydroxydodecanoyl-CoA + NAD+ <=> 3-Oxododecanoyl-CoA + NADH + H+ (R04741, EC 1.1.1.35). Catalysed by 3-hydroxyacyl-CoA dehydrogenase / enoyl-CoA hydratase / 3-hydroxybutyryl-CoA epimerase: LRP31_32340; 3-hydroxyacyl-CoA dehydrogenase: LRP31_04850.
(12) 3-Oxododecanoyl-CoA <=> Decanoyl-CoA + Acetyl-CoA. Reaction R04742. No gene is listed for this step.
(13) Decanoyl-CoA => trans-Dec-2-enoyl-CoA. Decanoyl-CoA + FAD <=> trans-Dec-2-enoyl-CoA + FADH2 (R04754, EC 1.3.8.7, 1.3.8.8). Catalysed by acyl-CoA dehydrogenase: LRP31_00555, LRP31_01845, LRP31_30835; long-chain-acyl-CoA dehydrogenase: LRP31_32350.
(14) trans-Dec-2-enoyl-CoA <=> (S)-Hydroxydecanoyl-CoA. (S)-Hydroxydecanoyl-CoA <=> trans-Dec-2-enoyl-CoA + H2O (R04744, EC 4.2.1.17). Catalysed by enoyl-CoA hydratase: LRP31_32510; 3-hydroxyacyl-CoA dehydrogenase / enoyl-CoA hydratase / 3-hydroxybutyryl-CoA epimerase: LRP31_32340.
(15) (S)-Hydroxydecanoyl-CoA <=> 3-Oxodecanoyl-CoA. (S)-Hydroxydecanoyl-CoA + NAD+ <=> 3-Oxodecanoyl-CoA + NADH + H+ (R04743, EC 1.1.1.35). Catalysed by 3-hydroxyacyl-CoA dehydrogenase: LRP31_04850.
(16) 3-Oxodecanoyl-CoA <=> Octanoyl-CoA + Acetyl-CoA. Reaction R03778. No gene is listed for this step.
(17) Octanoyl-CoA => trans-Oct-2-enoyl-CoA. Octanoyl-CoA + FAD <=> trans-Oct-2-enoyl-CoA + FADH2 (R03777, EC 1.3.8.7, 1.3.8.8). Catalysed by acyl-CoA dehydrogenase: LRP31_00555, LRP31_01845, LRP31_30835; long-chain-acyl-CoA dehydrogenase: LRP31_32350.
(18) trans-Oct-2-enoyl-CoA <=> (S)-3-Hydroxyoctanoyl-CoA. (S)-3-Hydroxyoctanoyl-CoA <=> trans-Oct-2-enoyl-CoA + H2O (R04746, EC 4.2.1.17). Catalysed by enoyl-CoA hydratase: LRP31_32510; 3-hydroxyacyl-CoA dehydrogenase / enoyl-CoA hydratase / 3-hydroxybutyryl-CoA epimerase: LRP31_32340.
(19) (S)-3-Hydroxyoctanoyl-CoA <=> 3-Oxooctanoyl-CoA. (S)-3-Hydroxyoctanoyl-CoA + NAD+ <=> 3-Oxooctanoyl-CoA + NADH + H+ (R04745, EC 1.1.1.35). Catalysed by 3-hydroxyacyl-CoA dehydrogenase / enoyl-CoA hydratase / 3-hydroxybutyryl-CoA epimerase: LRP31_32340; 3-hydroxyacyl-CoA dehydrogenase: LRP31_04850.
(20) 3-Oxooctanoyl-CoA <=> Hexanoyl-CoA + Acetyl-CoA. Reaction R04747. No gene is listed for this step.
(21) Hexanoyl-CoA => trans-Hex-2-enoyl-CoA. Hexanoyl-CoA + FAD <=> trans-Hex-2-enoyl-CoA + FADH2 (R04751, EC 1.3.8.7, 1.3.8.8). Catalysed by acyl-CoA dehydrogenase: LRP31_00555, LRP31_01845, LRP31_30835; long-chain-acyl-CoA dehydrogenase: LRP31_32350.
(22) trans-Hex-2-enoyl-CoA <=> (S)-Hydroxyhexanoyl-CoA. (S)-Hydroxyhexanoyl-CoA <=> trans-Hex-2-enoyl-CoA + H2O (R04749, EC 4.2.1.17). Catalysed by enoyl-CoA hydratase: LRP31_32510; 3-hydroxyacyl-CoA dehydrogenase / enoyl-CoA hydratase / 3-hydroxybutyryl-CoA epimerase: LRP31_32340.
(23) (S)-Hydroxyhexanoyl-CoA <=> 3-Oxohexanoyl-CoA. (S)-Hydroxyhexanoyl-CoA + NAD+ <=> 3-Oxohexanoyl-CoA + NADH + H+ (R04748, EC 1.1.1.35). Catalysed by 3-hydroxyacyl-CoA dehydrogenase / enoyl-CoA hydratase / 3-hydroxybutyryl-CoA epimerase: LRP31_32340; 3-hydroxyacyl-CoA dehydrogenase: LRP31_04850.
(24) 3-Oxohexanoyl-CoA <=> Butanoyl-CoA + Acetyl-CoA. Acetyl-CoA + Butanoyl-CoA <=> CoA + 3-Oxohexanoyl-CoA (R01177, EC 2.3.1.9). Catalysed by acetyl-CoA C-acetyltransferase: LRP31_06285, LRP31_10040, LRP31_26945, LRP31_32345.
(25) Butanoyl-CoA => Crotonoyl-CoA. Butanoyl-CoA + FAD <=> FADH2 + Crotonoyl-CoA (R01175, EC 1.3.8.7). Catalysed by acyl-CoA dehydrogenase: LRP31_00555, LRP31_01845, LRP31_30835.
(26) Crotonoyl-CoA <=> (S)-3-Hydroxybutanoyl-CoA. (S)-3-Hydroxybutanoyl-CoA <=> Crotonoyl-CoA + H2O (R03026, EC 4.2.1.17). Catalysed by enoyl-CoA hydratase: LRP31_32510; 3-hydroxyacyl-CoA dehydrogenase / enoyl-CoA hydratase / 3-hydroxybutyryl-CoA epimerase: LRP31_32340.
(27) (S)-3-Hydroxybutanoyl-CoA <=> Acetoacetyl-CoA. (S)-3-Hydroxybutanoyl-CoA + NAD+ <=> Acetoacetyl-CoA + NADH + H+ (R01975, EC 1.1.1.35). Catalysed by 3-hydroxyacyl-CoA dehydrogenase / enoyl-CoA hydratase / 3-hydroxybutyryl-CoA epimerase: LRP31_32340; 3-hydroxyacyl-CoA dehydrogenase: LRP31_04850.
(28) Acetoacetyl-CoA <=> Acetyl-CoA. 2 Acetyl-CoA <=> CoA + Acetoacetyl-CoA (R00238, EC 2.3.1.9). Catalysed by acetyl-CoA C-acetyltransferase: LRP31_06285, LRP31_10040, LRP31_26945, LRP31_32345.

[Further reactions]
* Hexadecanoic acid <=> Palmitoyl-CoA. ATP + Hexadecanoic acid + CoA <=> AMP + Palmitoyl-CoA + Diphosphate (R01280, EC 6.2.1.3). Catalysed by long-chain-fatty-acid---CoA ligase: LRP31_00620.
* (S)-3-Hydroxybutanoyl-CoA <=> (R)-3-Hydroxybutanoyl-CoA (R03276, EC 5.1.2.3). Catalysed by 3-hydroxyacyl-CoA dehydrogenase / enoyl-CoA hydratase / 3-hydroxybutyryl-CoA epimerase: LRP31_32340.
* Acyl-carrier protein + Long-chain fatty acid <=> Long-chain acyl-[acyl-carrier protein]. ATP + Long-chain fatty acid + Acyl-carrier protein <=> AMP + Diphosphate + Long-chain acyl-[acyl-carrier protein] (R01406, EC 6.2.1.20). Catalysed by acyl-[acyl-carrier-protein]-phospholipid O-acyltransferase / long-chain-fatty-acid--[acyl-carrier-protein] ligase: LRP31_26205.
* Glutaryl-CoA => Crotonoyl-CoA. Glutaryl-CoA + FAD <=> FADH2 + Crotonoyl-CoA + CO2 (R02487, EC 1.3.8.6). Catalysed by glutaryl-CoA dehydrogenase: LRP31_12010.
* Primary alcohol <=> Aldehyde. Primary alcohol + NAD+ <=> Aldehyde + NADH + H+ (R00623, EC 1.1.1.1). Catalysed by alcohol dehydrogenase: LRP31_18580; S-(hydroxymethyl)glutathione dehydrogenase / alcohol dehydrogenase: LRP31_19490.
* Aldehyde <=> Fatty acid. Aldehyde + NAD+ + H2O <=> Fatty acid + NADH + H+ (R00631, EC 1.2.1.3). Catalysed by aldehyde dehydrogenase (NAD+): LRP31_03035, LRP31_29620, LRP31_29870.
* Oxidized rubredoxin => Reduced rubredoxin. 2 Reduced rubredoxin + NAD+ + H+ <=> 2 Oxidized rubredoxin + NADH (R02000, EC 1.18.1.3). Catalysed by 3-phenylpropionate/trans-cinnamate dioxygenase ferredoxin reductase component: LRP31_00240, LRP31_02165.

Name of this pathway: Fatty acid degradation - Mesorhizobium mediterraneum
KEGG pathway mmei00071
Class: Metabolism > Lipid metabolism

[Modules complete in this genome]
* beta-Oxidation, acyl-CoA synthesis (M00086)
* beta-Oxidation (M00087)
